Polypeptide chain elongation in Helicobacter cholecystus

Class: Protein biosynthesis. Proteins placed by automatic annotation (unreviewed entries).

Other members. Genes: efp (CQA62_03245, A0A3D8IXM9)
